Butanoate metabolism in Paeniclostridium sordellii SSCC33589
Subsystem of AGORA2 Paeniclostridium sordellii SSCC33589, a genome-scale metabolic model of Paeniclostridium sordellii SSCC33589, version 2.01. It holds 7 reactions and 5 genes.
Reactions are grouped by the subsystem they have in other AGORA2 strains.

- (S)-3-hydroxybutanoyl-CoA(4-) ⇌ (R)-3-hydroxybutanoyl-CoA(4-) in the cytoplasm. (S)-3-Hydroxybutanoyl-coa[c] 3-epimerase (EC 5.1.2.3), no gene assigned. MetaNetX MNXR6494.
- crotonoyl-CoA(4-) + H+ + NADH → Butanoyl-CoA + NAD+ in the cytoplasm. acyl-CoA dehydrogenase (butanoyl-CoA), encoded by Paeniclostridium_sordellii_SSCC33589__.RAST.CDS.3102.
- crotonoyl-CoA(4-) + Oxidized ferredoxin + 2 H+ + 2 NADH ⇌ Butanoyl-CoA + Reduced ferredoxin + 2 NAD+ in the cytoplasm. Conversion of crotonoyl-CoA to butyryl-CoA by Bcd-Etf complex, no gene assigned.
- Butanoyl-CoA + phosphate ⇌ Butanoyl phosphate + CoA in the cytoplasm. Phosphate butyryltransferase (EC 2.3.1.19), encoded by Paeniclostridium_sordellii_SSCC33589__.RAST.CDS.3029 or Paeniclostridium_sordellii_SSCC33589__.RAST.CDS.3154. MetaNetX MNXR5821.
- ATP + Butyrate ⇌ ADP + Butanoyl phosphate in the cytoplasm. Butyrate kinase, reversible (EC 2.7.2.7), encoded by Paeniclostridium_sordellii_SSCC33589__.RAST.CDS.3028 or Paeniclostridium_sordellii_SSCC33589__.RAST.CDS.2083. MetaNetX MNXR6040.
- Reduced ferredoxin [cytoplasm] + NAD+ [cytoplasm] ⇌ Oxidized ferredoxin [cytoplasm] + H+ [extracellular] + NADH [cytoplasm]. Ferredoxin:NAD oxidoreductase, generating a proton motive force (EC 1.18.1.3), no gene assigned.
- Hydroxymethylglutaryl-CoA → Acetoacetate + Acetyl-CoA in the cytoplasm. Hydroxymethylglutaryl-CoA lyase (EC 4.1.3.4), no gene assigned. MetaNetX MNXR2984.